Betaine biosynthesis via choline pathway in Pyricularia grisea

Class: Amine and polyamine biosynthesis. Proteins placed by automatic annotation (unreviewed entries).

Sub-pathway: betaine aldehyde from choline (monooxygenase route)
Step 1 of 1: choline monooxygenase (EC 1.14.15.7). Genes: PgNI_07804 (A0A6P8B2W8)
  choline + 2 reduced [2Fe-2S]-[ferredoxin] + O2 + 2 H(+) = betaine aldehyde hydrate + 2 oxidized [2Fe-2S]-[ferredoxin] + H2O [RHEA:17769]
